Phytoene biosynthesis in Hapsidospora chrysogenum ATCC 11550

Class: Carotenoid biosynthesis. Proteins placed by automatic annotation (unreviewed entries).

Sub-pathway: all-trans-phytoene from geranylgeranyl diphosphate
Step 1 of 1: 15-cis-phytoene synthase (EC 2.5.1.32); lycopene beta-cyclase (EC 5.5.1.19). Genes: ACRE_065230 (A0A086T058)
  2 (2E,6E,10E)-geranylgeranyl diphosphate = 15-cis-phytoene + 2 diphosphate [RHEA:34475]
  gamma-carotene = all-trans-beta-carotene [RHEA:32239]
  all-trans-lycopene = gamma-carotene [RHEA:32219]
